Nitrogen metabolism in Acinetobacter beijerinckii CIP 110307
Subsystem of EMBL GEMs Acinetobacter beijerinckii CIP 110307, a genome-scale metabolic model of Acinetobacter beijerinckii CIP 110307. It holds 6 reactions and 4 genes.
The model file names no subsystems; reactions are grouped by the subsystem or pathway that their identifiers have in BiGG, VMH, KEGG or MetaCyc, so a group may be only a fragment of its pathway.

1. Allantoinase (ALLTN), EC 3.5.2.5
   Allantoin + H2O -> Allantoate + H+  (cytosol)
   Genes: puuE [WP_005062203_1]

2. Nitric oxide dioxygenase (NODOx), EC 1.14.12.17
   NADH + 2 Nitric oxide + 2 O2 -> H+ + NAD+ + 2 Nitrate  (cytosol)
   Genes: hmpA [WP_005059724_1]

3. Ferredoxin-nitrate reductase (NAR_syn), EC 1.7.7.2
   2 H+ + Nitrate + 2 Reduced ferredoxin -> H2O + Nitrite + 2 Oxidized ferredoxin  (cytosol)
   Genes: F933_RS05520 [WP_005059121_1]

4. Nitric oxide dioxygenase (NODOy), EC 1.14.12.17
   NADPH + 2 Nitric oxide + 2 O2 -> H+ + NADP+ + 2 Nitrate  (cytosol)
   Genes: hmpA [WP_005059724_1]

5. Tyramine:oxygen oxidoreductase(deaminating)(flavin-containing) (periplasm) (TYROXDApp), EC 1.4.99.4
   H2O + O2 + Tyramine -> 4-Hydroxyphenylacetaldehyde + Hydrogen peroxide + Ammonium  (periplasm)

6. Ureidoglycolate hydrolase (UGLYCH), EC 3.5.3.19
   2 H+ + H2O + (-)-Ureidoglycolate -> CO2 + Glyoxylate + 2 Ammonium  (cytosol)
   Genes: F933_RS13830 [WP_005062223_1]

Genes: puuE, F933_RS05520, hmpA, F933_RS13830